# RNA processing > ribonuclease activities

Organism: Lactuca sativa
Source: MapMan bin assignment (PLAZA 5.0)

RNA processing > ribonuclease activities > endoribonuclease (RNase Z) (3):
- Lsat_1_v5_gn_4_107600
- Lsat_1_v5_gn_4_100861
- Lsat_1_v5_gn_7_94680

RNA processing > ribonuclease activities > protein-only ribonuclease (RNase P) (3):
Lsat_1_v5_gn_5_103060 Lsat_1_v5_gn_6_40960 Lsat_1_v5_gn_7_80520

RNA processing > ribonuclease activities > RNA-dependent RNase P complex (17):
- Lsat_1_v5_gn_8_29520
- Lsat_1_v5_gn_8_112581
- Lsat_1_v5_gn_1_61501
- Lsat_1_v5_gn_9_12540
- Lsat_1_v5_gn_5_92680
- Lsat_1_v5_gn_8_90121
- Lsat_1_v5_gn_2_7301
- Lsat_1_v5_gn_5_100621
- Lsat_1_v5_gn_5_36040
- Lsat_1_v5_gn_7_107761
- Lsat_1_v5_gn_4_73960
- Lsat_1_v5_gn_3_120281
- Lsat_1_v5_gn_7_24401
- Lsat_1_v5_gn_6_100761
- Lsat_1_v5_gn_1_26901
- Lsat_1_v5_gn_5_167021
- Lsat_1_v5_gn_6_87401

Identifier: 16.6
Parent bin: RNA processing
Child terms with annotated genes: RNA processing > ribonuclease activities > endoribonuclease (RNase Z) (3); RNA processing > ribonuclease activities > protein-only ribonuclease (RNase P) (3); RNA processing > ribonuclease activities > RNA-dependent RNase P complex (17)
